Regulon: Pavir.5NG480100 targets
Species: Panicum virgatum
Database: PlantRegMap

Genes with the motif in their promoter (1548):
Pavir.1KG175600, Pavir.3KG069900, Pavir.3NG119000, Pavir.3KG326600, Pavir.1KG262800, Pavir.9NG601900, Pavir.9KG103900, Pavir.3NG058700, Pavir.7NG248000, Pavir.6NG022900, Pavir.3NG039500, Pavir.9NG040600, Pavir.7KG095300, Pavir.2NG479000, Pavir.4KG012800, Pavir.4KG101600, Pavir.J144300, Pavir.4KG160300, Pavir.4KG021000, Pavir.9NG508900, Pavir.2NG194700, Pavir.5KG390900, Pavir.4KG332000, Pavir.9NG310200, Pavir.J557800,
Pavir.3NG169000, Pavir.2NG637600, Pavir.3NG116600, Pavir.8NG138000, Pavir.9NG153800, Pavir.1KG230800, Pavir.7NG051200, Pavir.J762700, Pavir.4NG336900, Pavir.5NG373100, Pavir.J043300, Pavir.9NG586200, Pavir.3KG499300, Pavir.6KG168900, Pavir.5KG729300, Pavir.4NG221600, Pavir.9KG626200, Pavir.7NG073300, Pavir.8KG035300, Pavir.9NG844100, Pavir.2KG149700, Pavir.1KG166100, Pavir.4KG110900, Pavir.3KG460900, Pavir.4NG282400,
Pavir.9KG208400, Pavir.9KG317000, Pavir.2KG188900, Pavir.3KG485900, Pavir.2NG145800, Pavir.7KG377300, Pavir.6NG035300, Pavir.2NG332700, Pavir.5KG524200, Pavir.5KG725000, Pavir.J438000, Pavir.8NG084500, Pavir.1NG391300, Pavir.J432300, Pavir.4KG252200, Pavir.3KG235300, Pavir.1NG459700, Pavir.5NG396700, Pavir.7NG214300, Pavir.3NG032900, Pavir.4NG215100, Pavir.6NG271900, Pavir.3KG234700, Pavir.1KG345200, Pavir.J308800,
Pavir.9KG382100, Pavir.6KG411800, Pavir.5KG068100, Pavir.J322800, Pavir.J716900, Pavir.9KG596600, Pavir.3NG027900, Pavir.4KG257000, Pavir.7NG213700, Pavir.J260700, Pavir.5NG179700, Pavir.4KG385700, Pavir.5NG236300, Pavir.7NG213800, Pavir.2NG395500, Pavir.7NG063300, Pavir.6NG158600, Pavir.9NG140400, Pavir.7KG172000, Pavir.1NG421500, Pavir.4KG380000, Pavir.5NG005000, Pavir.2NG454500, Pavir.2NG363600, Pavir.7KG302600,
Pavir.5NG031500, Pavir.3KG558800, Pavir.5KG681500, Pavir.5NG306000, Pavir.2KG355000, Pavir.5NG137700, Pavir.8NG300700, Pavir.2KG056800, Pavir.7NG307900, Pavir.6NG302100, Pavir.J148100, Pavir.9KG044600, Pavir.6KG140700, Pavir.5KG634800, Pavir.9NG478900, Pavir.2KG393100, Pavir.4NG297500, Pavir.2NG405400, Pavir.5KG253300, Pavir.2KG208000, Pavir.9NG172000, Pavir.5NG112900, Pavir.4NG131800, Pavir.6NG263800, Pavir.6NG006900,
Pavir.2NG377800, Pavir.2NG643400, Pavir.1NG274000, Pavir.4KG319700, Pavir.9KG062600, Pavir.9NG156800, Pavir.3NG059800, Pavir.5KG639200, Pavir.3KG235400, Pavir.9NG378700, Pavir.2NG071300, Pavir.5KG197300, Pavir.2NG059500, Pavir.9NG298400, Pavir.5KG706800, Pavir.2NG173400, Pavir.2KG115100, Pavir.7KG315700, Pavir.2KG560200, Pavir.J684500, Pavir.J231500, Pavir.2NG161700, Pavir.8NG117500, Pavir.9KG480900, Pavir.2NG472100,
Pavir.5NG085100, Pavir.5NG347600, Pavir.1KG543200, Pavir.9NG030600, Pavir.9KG243000, Pavir.8NG235400, Pavir.8KG254900, Pavir.8KG242500, Pavir.2NG558100, Pavir.9NG064400, Pavir.1KG527400, Pavir.7KG391700, Pavir.2NG062100, Pavir.7NG113600, Pavir.1KG306700, Pavir.1KG470000, Pavir.2KG412200, Pavir.7NG247900, Pavir.9NG199700, Pavir.5NG647000, Pavir.1NG516000, Pavir.6NG342100, Pavir.5NG165800, Pavir.J573600, Pavir.7KG267100,
Pavir.2KG312900, Pavir.7NG219800, Pavir.9KG385800, Pavir.6NG014300, Pavir.2NG592000, Pavir.8NG198200, Pavir.7NG361300, Pavir.7NG446200, Pavir.5NG346500, Pavir.2KG492000, Pavir.6KG119500, Pavir.1NG044200, Pavir.9KG236000, Pavir.9NG636500, Pavir.6NG067800, Pavir.8NG264600, Pavir.6KG002800, Pavir.7NG104500, Pavir.8NG041100, Pavir.2NG645500, Pavir.6NG065500, Pavir.1KG011300, Pavir.3NG282100, Pavir.5NG525000, Pavir.6KG392400,
Pavir.8KG333700, Pavir.5NG208100, Pavir.6NG226700, Pavir.5KG442200, Pavir.2NG595000, Pavir.2NG524800, Pavir.3NG254600, Pavir.1KG267300, Pavir.5KG632000, Pavir.8KG145300, Pavir.2KG297900, Pavir.9NG697800, Pavir.8NG123000, Pavir.7KG209600, Pavir.9NG484200, Pavir.J162600, Pavir.J564500, Pavir.7KG227400, Pavir.5KG106400, Pavir.5NG410200, Pavir.9KG315600, Pavir.J681300, Pavir.J591800, Pavir.2NG234100, Pavir.5KG039000,
Pavir.2KG456500, Pavir.1KG179500, Pavir.7NG057900, Pavir.2KG054700, Pavir.2NG329000, Pavir.6NG133100, Pavir.9KG458800, Pavir.6KG197700, Pavir.2NG083200, Pavir.1NG053500, Pavir.6NG288100, Pavir.4KG223400, Pavir.5KG003500, Pavir.4NG200600, Pavir.7KG193000, Pavir.8KG339300, Pavir.7KG111600, Pavir.9KG295500, Pavir.9NG382300, Pavir.5KG361800, Pavir.4NG208800, Pavir.2NG532500, Pavir.3KG038500, Pavir.9KG091500, Pavir.6NG117800,
Pavir.7NG045100, Pavir.3NG051300, Pavir.3KG439000, Pavir.9NG045600, Pavir.5KG647400, Pavir.4KG135200, Pavir.1KG019000, Pavir.1NG518900, Pavir.6NG068500, Pavir.2NG568300, Pavir.2NG232700, Pavir.5KG558400, Pavir.9NG653600, Pavir.3NG266900, Pavir.8KG040500, Pavir.3KG565300, Pavir.5KG270700, Pavir.5KG363300, Pavir.2NG495100, Pavir.6KG362000, Pavir.J681200, Pavir.3NG287600, Pavir.5NG236200, Pavir.9NG223400, Pavir.1KG302400,
Pavir.6KG246500, Pavir.2NG214400, Pavir.2NG255100, Pavir.9NG853500, Pavir.3KG142800, Pavir.8KG142800, Pavir.2NG650800, Pavir.J647200, Pavir.9KG253500, Pavir.8NG197100, Pavir.8KG281500, Pavir.3KG330500, Pavir.5KG094000, Pavir.9KG209300, Pavir.9KG118600, Pavir.4NG139800, Pavir.5NG533500, Pavir.7KG080000, Pavir.5KG731700, Pavir.5NG133900, Pavir.9KG380800, Pavir.4KG275600, Pavir.9KG373200, Pavir.9KG244300, Pavir.5NG624000,
Pavir.1NG493500, Pavir.1KG291400, Pavir.8KG169500, Pavir.J385200, Pavir.7KG017100, Pavir.5KG308900, Pavir.2KG491000, Pavir.1KG171500, Pavir.9KG347900, Pavir.8KG321900, Pavir.5KG368500, Pavir.8NG285700, Pavir.9NG115400, Pavir.9NG775000, Pavir.8KG218600, Pavir.J388700, Pavir.1KG157800, Pavir.5NG510600, Pavir.1KG414500, Pavir.8NG146900, Pavir.J174200, Pavir.1NG064600, Pavir.2NG611300, Pavir.7KG322100, Pavir.1NG124400,
Pavir.9KG409400, Pavir.J192100, Pavir.8NG223300, Pavir.2NG199400, Pavir.4KG364700, Pavir.3KG371200, Pavir.2NG102200, Pavir.9KG584000, Pavir.9NG575500, Pavir.4KG341100, Pavir.1NG317000, Pavir.9NG575100, Pavir.3KG083300, Pavir.9NG786300, Pavir.1KG158300, Pavir.9KG227800, Pavir.5NG110200, Pavir.2NG608600, Pavir.1NG437500, Pavir.2NG621600, Pavir.5KG332900, Pavir.7NG017800, Pavir.4NG326800, Pavir.9NG693000, Pavir.J392800,
Pavir.5NG159100, Pavir.1NG134000, Pavir.2KG367900, Pavir.8KG187000, Pavir.9KG292200, Pavir.4KG072300, Pavir.8NG290600, Pavir.6NG126300, Pavir.1NG228700, Pavir.1NG049400, Pavir.9NG546100, Pavir.3KG567300, Pavir.3NG053800, Pavir.5NG249800, Pavir.5KG701800, Pavir.4NG082300, Pavir.3KG338700, Pavir.5KG218000, Pavir.J131600, Pavir.2KG159500, Pavir.7KG107600, Pavir.1NG440700, Pavir.2NG387700, Pavir.9KG500400, Pavir.4KG306600,
Pavir.5NG339300, Pavir.1NG159000, Pavir.3KG519300, Pavir.9NG769000, Pavir.6KG342800, Pavir.9KG592500, Pavir.5NG269100, Pavir.8KG348400, Pavir.J686100, Pavir.1NG519300, Pavir.4KG255100, Pavir.J699600, Pavir.3KG535900, Pavir.9KG502000, Pavir.3KG429600, Pavir.1KG038500, Pavir.5NG262400, Pavir.2NG378800, Pavir.5KG144400, Pavir.6KG292700, Pavir.3KG361300, Pavir.J666000, Pavir.9KG291400, Pavir.J127700, Pavir.7KG029300,
Pavir.5KG292000, Pavir.5KG283700, Pavir.9NG110100, Pavir.J697300, Pavir.2KG318000, Pavir.1NG121600, Pavir.1KG337200, Pavir.J431200, Pavir.9NG177700, Pavir.9NG440600, Pavir.3KG253400, Pavir.7NG063100, Pavir.2KG118100, Pavir.1KG424300, Pavir.4NG122900, Pavir.9NG052600, Pavir.9NG403900, Pavir.7NG120200, Pavir.9KG300700, Pavir.6KG245100, Pavir.3KG059500, Pavir.8NG355800, Pavir.3NG256000, Pavir.9KG029200, Pavir.4NG032100,
Pavir.9KG092000, Pavir.9NG759200, Pavir.6KG215500, Pavir.1KG391600, Pavir.1KG338300, Pavir.1NG222000, Pavir.3NG066800, Pavir.1KG345000, Pavir.6KG045000, Pavir.3KG486900, Pavir.3KG223500, Pavir.6KG029200, Pavir.5KG036900, Pavir.2KG164100, Pavir.9NG713500, Pavir.5NG443400, Pavir.4KG160800, Pavir.9KG433800, Pavir.7KG003200, Pavir.J359200, Pavir.6NG294800, Pavir.1NG042400, Pavir.2KG539800, Pavir.4KG398600, Pavir.6NG215500,
Pavir.4KG123300, Pavir.2NG378400, Pavir.9NG094600, Pavir.5NG206600, Pavir.9KG563200, Pavir.J755700, Pavir.9KG553000, Pavir.5NG202200, Pavir.1KG543000, Pavir.9NG808500, Pavir.1NG438300, Pavir.2KG083400, Pavir.2NG350800, Pavir.3NG205400, Pavir.4NG334700, Pavir.5NG158100, Pavir.2NG514100, Pavir.6KG037900, Pavir.8KG399100, Pavir.1NG440900, Pavir.3KG305100, Pavir.4KG162400, Pavir.9NG696400, Pavir.5NG109300, Pavir.2KG389000,
Pavir.9NG772800, Pavir.J770200, Pavir.7KG318500, Pavir.4NG118400, Pavir.J387000, Pavir.9NG529100, Pavir.1KG050300, Pavir.4KG233900, Pavir.1KG463600, Pavir.6KG009800, Pavir.5NG109900, Pavir.1KG049700, Pavir.1NG531300, Pavir.9NG315000, Pavir.9NG081800, Pavir.8KG137300, Pavir.7KG245400, Pavir.4NG020200, Pavir.6KG049500, Pavir.3KG182800, Pavir.6KG164000, Pavir.3NG060000, Pavir.6KG221800, Pavir.4KG363600, Pavir.9KG089300,
Pavir.9KG091600, Pavir.8KG121600, Pavir.7KG235000, Pavir.9NG340200, Pavir.1KG454900, Pavir.6NG327700, Pavir.3KG197900, Pavir.9KG263400, Pavir.9KG649700, Pavir.8NG182100, Pavir.1KG379500, Pavir.7NG215500, Pavir.9KG038200, Pavir.7NG011200, Pavir.4NG093800, Pavir.J391900, Pavir.4NG284300, Pavir.7NG345800, Pavir.3NG024500, Pavir.5KG112500, Pavir.9KG491000, Pavir.9NG448100, Pavir.9NG663100, Pavir.3KG199400, Pavir.3KG383700,
Pavir.3NG087000, Pavir.9NG413900, Pavir.9KG447300, Pavir.2NG389000, Pavir.7NG361400, Pavir.9KG017900, Pavir.3NG234300, Pavir.9KG032500, Pavir.7NG079300, Pavir.7NG219500, Pavir.8NG156700, Pavir.1NG424800, Pavir.4NG211100, Pavir.1NG428200, Pavir.3NG061100, Pavir.4NG227000, Pavir.5NG509100, Pavir.2KG314800, Pavir.J572900, Pavir.3KG539900, Pavir.4NG070800, Pavir.5KG394900, Pavir.5NG422600, Pavir.5KG717500, Pavir.2NG557500,
Pavir.9KG152200, Pavir.9KG421700, Pavir.3NG069400, Pavir.6NG267400, Pavir.4KG303400, Pavir.1KG338400, Pavir.3KG171400, Pavir.9KG385500, Pavir.J461200, Pavir.3KG218000, Pavir.9KG548900, Pavir.6NG083400, Pavir.9KG647200, Pavir.7NG136500, Pavir.1KG185800, Pavir.7KG351000, Pavir.2KG559700, Pavir.J091600, Pavir.2KG003600, Pavir.9NG380800, Pavir.3NG123300, Pavir.2NG295900, Pavir.7NG381000, Pavir.6KG326300, Pavir.2NG435400,
Pavir.2KG545500, Pavir.4KG278700, Pavir.7KG061000, Pavir.8KG342600, Pavir.8NG058100, Pavir.9KG048800, Pavir.7KG327700, Pavir.J009000, Pavir.2NG147900, Pavir.7KG352600, Pavir.6KG007300, Pavir.3KG389400, Pavir.3KG077100, Pavir.3NG023000, Pavir.5KG270600, Pavir.J024900, Pavir.7KG380100, Pavir.5KG534100, Pavir.1NG419200, Pavir.5KG432400, Pavir.8NG005500, Pavir.9KG509700, Pavir.9KG058700, Pavir.9KG411400, Pavir.7NG056700,
Pavir.2KG121500, Pavir.4KG265800, Pavir.5NG059200, Pavir.2NG651300, Pavir.9NG388700, Pavir.8KG242600, Pavir.5KG731800, Pavir.7KG246000, Pavir.6KG311000, Pavir.2KG342700, Pavir.8KG083900, Pavir.2NG526100, Pavir.2NG600900, Pavir.1NG108100, Pavir.7NG220900, Pavir.9NG461900, Pavir.7KG300400, Pavir.1KG241800, Pavir.7KG105900, Pavir.7KG277500, Pavir.3KG248100, Pavir.3KG469200, Pavir.9KG414900, Pavir.9KG307200, Pavir.3KG363500,
Pavir.8KG012900, Pavir.5NG166100, Pavir.4KG190800, Pavir.9NG083400, Pavir.9NG280000, Pavir.1NG332800, Pavir.9NG396100, Pavir.5NG581700, Pavir.2NG256200, Pavir.9NG136500, Pavir.5NG576800, Pavir.9NG110500, Pavir.3KG464500, Pavir.3NG008600, Pavir.1KG371600, Pavir.5KG344000, Pavir.2NG470900, Pavir.1KG379600, Pavir.7KG375800, Pavir.9KG304300, Pavir.2NG529700, Pavir.5KG164300, Pavir.1NG065700, Pavir.2NG184900, Pavir.5KG284700,
Pavir.J543600, Pavir.5KG712900, Pavir.3NG297700, Pavir.9KG204600, Pavir.3KG519700, Pavir.4NG029300, Pavir.5NG048500, Pavir.1KG312600, Pavir.4KG300000, Pavir.J032700, Pavir.8NG102900, Pavir.9NG625400, Pavir.5NG334800, Pavir.6KG054900, Pavir.7KG028000, Pavir.9KG585000, Pavir.3KG498000, Pavir.1KG425300, Pavir.8NG017200, Pavir.4KG297000, Pavir.2NG540800, Pavir.2KG418000, Pavir.5NG441400, Pavir.9NG593600, Pavir.9NG614600,
Pavir.8NG063500, Pavir.J035200, Pavir.8KG150200, Pavir.9KG185500, Pavir.9NG308500, Pavir.1KG163900, Pavir.3KG007200, Pavir.3NG222700, Pavir.1KG032700, Pavir.5NG353300, Pavir.3KG552700, Pavir.8KG317400, Pavir.J267900, Pavir.9NG430500, Pavir.8KG030900, Pavir.4NG189900, Pavir.J018200, Pavir.J770700, Pavir.9NG135400, Pavir.7KG053700, Pavir.7KG299600, Pavir.8NG106100, Pavir.5NG493400, Pavir.1NG273700, Pavir.J473000,
Pavir.5KG013800, Pavir.1KG237800, Pavir.5KG558200, Pavir.9NG314700, Pavir.2NG253600, Pavir.6KG358100, Pavir.6KG148700, Pavir.1NG010600, Pavir.5NG458900, Pavir.8KG393000, Pavir.9NG017800, Pavir.4KG206700, Pavir.7KG235600, Pavir.6KG014400, Pavir.8NG083100, Pavir.3KG334500, Pavir.5NG539200, Pavir.1NG067500, Pavir.9NG226600, Pavir.1NG203500, Pavir.2KG521900, Pavir.J232200, Pavir.7NG181000, Pavir.5KG445900, Pavir.3NG144900,
Pavir.7KG434200, Pavir.5NG313300, Pavir.6KG087200, Pavir.1NG477500, Pavir.9KG228100, Pavir.J443200, Pavir.2KG315700, Pavir.1NG094000, Pavir.5NG000300, Pavir.5KG213500, Pavir.9NG391700, Pavir.2KG469000, Pavir.8NG294500, Pavir.5NG184100, Pavir.2KG077900, Pavir.2NG324200, Pavir.2KG298800, Pavir.4KG276500, Pavir.9NG604100, Pavir.6KG255200, Pavir.6NG360400, Pavir.9KG047800, Pavir.7KG348800, Pavir.1NG190600, Pavir.2NG422700,
Pavir.2KG001300, Pavir.2NG237000, Pavir.5NG004700, Pavir.9NG600700, Pavir.8KG157300, Pavir.6NG254200, Pavir.5NG221300, Pavir.9NG180900, Pavir.2NG238900, Pavir.3KG452700, Pavir.9KG301700, Pavir.7NG104300, Pavir.6NG172300, Pavir.9KG050900, Pavir.8KG297800, Pavir.1KG357900, Pavir.2KG064500, Pavir.7NG436700, Pavir.J742000, Pavir.3KG249200, Pavir.2NG569600, Pavir.8NG340400, Pavir.6NG346600, Pavir.7NG342500, Pavir.J108400,
Pavir.7KG082100, Pavir.4KG367500, Pavir.2KG080000, Pavir.8KG306000, Pavir.2KG103900, Pavir.6NG318300, Pavir.5KG532300, Pavir.9NG154500, Pavir.9NG304000, Pavir.1KG163800, Pavir.J100800, Pavir.6KG374300, Pavir.9NG680200, Pavir.7KG060600, Pavir.1KG100700, Pavir.3KG437900, Pavir.2KG334000, Pavir.2NG168000, Pavir.5NG172300, Pavir.9NG560000, Pavir.9NG221800, Pavir.2KG183500, Pavir.4NG291000, Pavir.6NG226500, Pavir.4NG020800,
Pavir.6KG024300, Pavir.6KG128700, Pavir.1NG055600, Pavir.7NG301900, Pavir.9KG418900, Pavir.6KG365800, Pavir.3KG271400, Pavir.7KG068100, Pavir.2KG470000, Pavir.4NG167100, Pavir.3KG300400, Pavir.7KG072100, Pavir.8KG154300, Pavir.6KG134900, Pavir.5KG438600, Pavir.9NG168700, Pavir.2NG242300, Pavir.2NG364900, Pavir.5NG332100, Pavir.3KG569700, Pavir.1KG035200, Pavir.5KG222600, Pavir.8KG118600, Pavir.5KG315500, Pavir.6KG287800,
Pavir.1NG154200, Pavir.J499300, Pavir.9KG586700, Pavir.8KG084800, Pavir.6NG360100, Pavir.J267600, Pavir.5NG051600, Pavir.6KG294500, Pavir.7NG218500, Pavir.2KG075200, Pavir.8KG122000, Pavir.1KG220600, Pavir.9KG302700, Pavir.9NG036100, Pavir.9NG509000, Pavir.7NG121200, Pavir.9NG151200, Pavir.7NG262900, Pavir.9KG342200, Pavir.1NG561700, Pavir.4NG339800, Pavir.J755800, Pavir.9NG460900, Pavir.4NG194000, Pavir.5NG326200,
Pavir.1KG544400, Pavir.5NG073700, Pavir.9NG813500, Pavir.1KG280900, Pavir.4NG345300, Pavir.J708000, Pavir.1NG184400, Pavir.7NG389500, Pavir.4KG264400, Pavir.2KG592100, Pavir.J438900, Pavir.5KG558300, Pavir.1KG141200, Pavir.9NG610900, Pavir.2KG546400, Pavir.3NG318000, Pavir.1KG208900, Pavir.3KG092500, Pavir.3KG494700, Pavir.8KG284200, Pavir.1NG492400, Pavir.J534100, Pavir.2NG208000, Pavir.2NG602700, Pavir.J253800,
Pavir.5KG367500, Pavir.J172800, Pavir.9NG706200, Pavir.2NG410500, Pavir.1NG111700, Pavir.3KG563100, Pavir.6NG045800, Pavir.4KG037900, Pavir.6KG256900, Pavir.3KG240300, Pavir.7NG375900, Pavir.7NG339900, Pavir.3KG022400, Pavir.1KG259300, Pavir.2KG082600, Pavir.9NG172100, Pavir.8NG187500, Pavir.9KG569600, Pavir.2KG356000, Pavir.6KG368500, Pavir.6KG015200, Pavir.9NG305700, Pavir.2KG082400, Pavir.5NG143100, Pavir.8KG244800,
Pavir.5KG191600, Pavir.1KG419400, Pavir.9NG325300, Pavir.6KG056100, Pavir.7KG130800, Pavir.J372200, Pavir.2NG104500, Pavir.7NG177600, Pavir.1NG480300, Pavir.9NG680300, Pavir.5NG138700, Pavir.5NG630300, Pavir.9NG645100, Pavir.1NG440400, Pavir.9NG814400, Pavir.5KG703400, Pavir.3KG356900, Pavir.5NG519300, Pavir.3KG039400, Pavir.7KG360500, Pavir.8NG308300, Pavir.9NG550600, Pavir.J301600, Pavir.5NG630100, Pavir.2NG388700,
Pavir.7NG329600, Pavir.2NG240600, Pavir.8KG316100, Pavir.3KG434400, Pavir.J306100, Pavir.1KG516400, Pavir.9NG770500, Pavir.3KG044900, Pavir.2NG360400, Pavir.4NG062100, Pavir.9NG632200, Pavir.9NG758400, Pavir.9KG423700, Pavir.4NG047100, Pavir.1NG004100, Pavir.5KG261300, Pavir.J599500, Pavir.2NG182000, Pavir.5KG232400, Pavir.5KG370900, Pavir.4NG279900, Pavir.9KG145100, Pavir.5KG750800, Pavir.9KG152600, Pavir.8NG270400,
Pavir.7NG292300, Pavir.3NG057300, Pavir.6KG139200, Pavir.1NG338000, Pavir.9NG609300, Pavir.3KG140400, Pavir.3KG332900, Pavir.7NG254000, Pavir.5KG247900, Pavir.8KG206000, Pavir.J713600, Pavir.8NG069900, Pavir.6NG263900, Pavir.1NG018400, Pavir.3NG129500, Pavir.4KG253100, Pavir.1NG286100, Pavir.4NG079200, Pavir.4NG101000, Pavir.2KG560100, Pavir.3NG023600, Pavir.9KG397400, Pavir.1NG325200, Pavir.4NG174400, Pavir.1KG076100,
Pavir.2NG440300, Pavir.1NG329500, Pavir.1NG121500, Pavir.4NG120300, Pavir.9NG424500, Pavir.J441200, Pavir.1KG050400, Pavir.4KG021600, Pavir.4KG260200, Pavir.8NG101800, Pavir.J730800, Pavir.J309800, Pavir.6KG184200, Pavir.7NG047200, Pavir.9KG003100, Pavir.2KG276500, Pavir.1KG006400, Pavir.7KG267600, Pavir.8NG246600, Pavir.3NG192900, Pavir.7KG000900, Pavir.4NG261000, Pavir.6NG255200, Pavir.6KG049900, Pavir.3KG015600,
Pavir.7KG312700, Pavir.4KG132800, Pavir.8KG241800, Pavir.8KG097500, Pavir.9KG555100, Pavir.3KG024100, Pavir.1NG047200, Pavir.9KG583900, Pavir.9KG560900, Pavir.5KG606500, Pavir.3NG116700, Pavir.5NG262600, Pavir.5NG294700, Pavir.6NG008500, Pavir.5KG403400, Pavir.6KG288500, Pavir.4NG020900, Pavir.9KG062500, Pavir.3NG256200, Pavir.6NG109700, Pavir.5KG204300, Pavir.5KG361700, Pavir.4KG355400, Pavir.5NG243200, Pavir.6NG161400,
Pavir.5NG504100, Pavir.2NG148000, Pavir.2NG377200, Pavir.4KG265300, Pavir.3NG125800, Pavir.6KG073800, Pavir.1KG228300, Pavir.7NG150200, Pavir.1KG405800, Pavir.3KG557900, Pavir.2KG581200, Pavir.1NG120100, Pavir.J141300, Pavir.J158000, Pavir.8NG084100, Pavir.J012800, Pavir.2KG111500, Pavir.6NG318700, Pavir.3KG190200, Pavir.9NG297800, Pavir.3NG210700, Pavir.9NG284700, Pavir.7KG122700, Pavir.9KG212600, Pavir.8NG174300,
Pavir.2KG271300, Pavir.5KG658400, Pavir.9NG337600, Pavir.5NG294500, Pavir.1NG366600, Pavir.5NG438500, Pavir.9NG104800, Pavir.5NG023100, Pavir.2KG122600, Pavir.9NG341100, Pavir.7NG215900, Pavir.3KG476500, Pavir.9NG127700, Pavir.2KG346500, Pavir.9KG253100, Pavir.9NG639100, Pavir.8NG232300, Pavir.6NG165700, Pavir.5NG489100, Pavir.1NG221900, Pavir.7KG332300, Pavir.6NG083600, Pavir.3KG318500, Pavir.2NG210500, Pavir.5KG690300,
Pavir.5KG430400, Pavir.5NG072000, Pavir.8NG110400, Pavir.9NG104700, Pavir.8KG155900, Pavir.9KG294600, Pavir.3KG084400, Pavir.9NG406200, Pavir.1NG260500, Pavir.6KG378100, Pavir.6NG063800, Pavir.5KG059100, Pavir.1NG072700, Pavir.7NG427200, Pavir.1KG006300, Pavir.7KG295000, Pavir.8KG374400, Pavir.8KG105700, Pavir.5NG200100, Pavir.8KG079800, Pavir.9KG619200, Pavir.2NG128000, Pavir.6NG186000, Pavir.9NG598700, Pavir.1KG467600,
Pavir.9KG644900, Pavir.8NG023900, Pavir.1NG315900, Pavir.8KG148600, Pavir.1NG532600, Pavir.3KG047600, Pavir.2KG001400, Pavir.9KG510000, Pavir.3KG166700, Pavir.J423400, Pavir.8KG178800, Pavir.2NG368900, Pavir.9KG015100, Pavir.1KG463300, Pavir.4KG372100, Pavir.9NG382200, Pavir.J316600, Pavir.5KG346100, Pavir.1KG245000, Pavir.9NG317200, Pavir.1KG152700, Pavir.6NG016100, Pavir.2KG054600, Pavir.8KG285800, Pavir.9NG662000,
Pavir.5KG756800, Pavir.2NG641900, Pavir.9NG546900, Pavir.1KG251400, Pavir.3NG227100, Pavir.9NG405700, Pavir.3KG064100, Pavir.9NG769900, Pavir.5KG706900, Pavir.4NG014200, Pavir.5NG165900, Pavir.6KG250800, Pavir.9KG114500, Pavir.5NG564300, Pavir.3KG095000, Pavir.1NG026600, Pavir.6NG333800, Pavir.J660300, Pavir.3NG031900, Pavir.9NG236500, Pavir.9KG418600, Pavir.1NG154600, Pavir.8KG350500, Pavir.6NG239700, Pavir.J151300,
Pavir.1NG487500, Pavir.5NG229200, Pavir.1NG124500, Pavir.6KG250200, Pavir.5NG196300, Pavir.9NG355700, Pavir.5NG180500, Pavir.3KG485400, Pavir.9NG151300, Pavir.4NG099800, Pavir.9KG086100, Pavir.1NG138800, Pavir.8NG147000, Pavir.1NG459900, Pavir.3KG186300, Pavir.1KG461800, Pavir.9KG521400, Pavir.5KG418900, Pavir.1KG190800, Pavir.4KG058300, Pavir.5NG087100, Pavir.3KG567000, Pavir.8KG278800, Pavir.5NG046500, Pavir.5NG444300,
Pavir.1NG469600, Pavir.1KG344700, Pavir.1NG295800, Pavir.5KG158000, Pavir.5KG577200, Pavir.2NG161400, Pavir.4KG242700, Pavir.1KG185700, Pavir.9NG373200, Pavir.3NG186500, Pavir.1KG497600, Pavir.6KG358200, Pavir.2KG386800, Pavir.6KG358000, Pavir.4NG171000, Pavir.J072000, Pavir.1KG206400, Pavir.9NG849500, Pavir.6NG337200, Pavir.3KG385000, Pavir.5NG331800, Pavir.5NG526100, Pavir.1NG190000, Pavir.4KG182400, Pavir.4NG259900,
Pavir.1NG310800, Pavir.9NG391000, Pavir.3NG170200, Pavir.5NG104600, Pavir.9NG468400, Pavir.2NG327100, Pavir.6NG371900, Pavir.8KG012600, Pavir.2NG296600, Pavir.1KG229300, Pavir.1NG363100, Pavir.9KG514800, Pavir.3KG256400, Pavir.4NG054700, Pavir.5NG090800, Pavir.1KG301500, Pavir.6KG208300, Pavir.1KG237100, Pavir.7KG305000, Pavir.5NG199200, Pavir.1NG366100, Pavir.9KG032400, Pavir.8KG025100, Pavir.9NG616500, Pavir.9NG024000,
Pavir.5KG260000, Pavir.7KG146600, Pavir.6NG081900, Pavir.9KG596200, Pavir.9NG150100, Pavir.4NG068500, Pavir.7KG223400, Pavir.2NG378500, Pavir.6KG069300, Pavir.5NG628300, Pavir.4NG094400, Pavir.5NG421100, Pavir.5KG254800, Pavir.5KG607300, Pavir.9KG641100, Pavir.5KG020300, Pavir.9NG530200, Pavir.4NG225500, Pavir.9KG033400, Pavir.9KG514600, Pavir.8NG137700, Pavir.J393800, Pavir.3KG131000, Pavir.5KG748500, Pavir.7KG248000,
Pavir.8NG289500, Pavir.1NG388600, Pavir.9NG280100, Pavir.9NG079000, Pavir.8KG006300, Pavir.9NG127100, Pavir.6KG343000, Pavir.7KG275700, Pavir.9KG424500, Pavir.J362300, Pavir.4NG326900, Pavir.7NG052500, Pavir.1KG035900, Pavir.4KG356800, Pavir.7NG006900, Pavir.2KG081700, Pavir.5NG333100, Pavir.9NG317400, Pavir.2NG604800, Pavir.6KG045800, Pavir.2NG259800, Pavir.1NG180000, Pavir.3NG114000, Pavir.5KG731300, Pavir.5NG090700,
Pavir.9NG775100, Pavir.9NG089300, Pavir.2KG041900, Pavir.5KG232500, Pavir.5KG639300, Pavir.4KG258600, Pavir.8KG230600, Pavir.3NG201000, Pavir.J744200, Pavir.J467400, Pavir.1KG391800, Pavir.3NG306400, Pavir.2KG563300, Pavir.3KG158000, Pavir.1NG444900, Pavir.1NG183900, Pavir.1NG463100, Pavir.9NG853000, Pavir.5NG270100, Pavir.5NG226600, Pavir.9KG037100, Pavir.9NG745000, Pavir.4NG069500, Pavir.3NG059600, Pavir.2KG224900,
Pavir.7NG334300, Pavir.2NG581700, Pavir.2KG175500, Pavir.9KG521100, Pavir.1KG530100, Pavir.8NG342600, Pavir.1KG034400, Pavir.1NG126700, Pavir.1NG181800, Pavir.5KG309000, Pavir.6NG302000, Pavir.9NG297900, Pavir.9NG419400, Pavir.8NG132900, Pavir.4KG120900, Pavir.6KG249200, Pavir.5KG049500, Pavir.5KG360300, Pavir.7NG037600, Pavir.9KG594500, Pavir.7NG110400, Pavir.7KG122500, Pavir.2NG079600, Pavir.2KG411200, Pavir.7KG259500,
Pavir.4NG176000, Pavir.7NG319800, Pavir.2NG604900, Pavir.9KG038300, Pavir.3NG242800, Pavir.8KG245500, Pavir.3KG199300, Pavir.9NG070000, Pavir.1KG168900, Pavir.3KG014000, Pavir.5KG082600, Pavir.2NG058000, Pavir.4NG113600, Pavir.3KG090200, Pavir.2KG226300, Pavir.6KG312400, Pavir.2NG481600, Pavir.7NG359100, Pavir.4KG003200, Pavir.6KG101200, Pavir.3KG529300, Pavir.8KG051800, Pavir.5NG165300, Pavir.5KG454900, Pavir.5KG057700,
Pavir.9NG498500, Pavir.9NG278600, Pavir.6KG324100, Pavir.5NG293000, Pavir.4NG175900, Pavir.5KG702200, Pavir.9NG601400, Pavir.4NG271700, Pavir.4NG166900, Pavir.J132800, Pavir.8NG133000, Pavir.1KG047800, Pavir.9KG309900, Pavir.2NG056900, Pavir.2NG201400, Pavir.6KG059200, Pavir.9KG433700, Pavir.8KG289600, Pavir.7KG228900, Pavir.7NG359200, Pavir.9NG271000, Pavir.7KG255700, Pavir.5NG200400, Pavir.J558700, Pavir.7NG237100,
Pavir.2NG374000, Pavir.1KG018700, Pavir.5KG361100, Pavir.5NG483400, Pavir.6KG050800, Pavir.9NG510600, Pavir.9KG077000, Pavir.2NG136100, Pavir.9NG033900, Pavir.6KG053400, Pavir.8NG244000, Pavir.2KG001800, Pavir.6NG348900, Pavir.9KG433600, Pavir.9KG040200, Pavir.5NG534500, Pavir.7NG317500, Pavir.5KG048700, Pavir.J535700, Pavir.5NG564100, Pavir.9KG225200, Pavir.8NG223000, Pavir.3NG092000, Pavir.9NG564900, Pavir.9NG390400,
Pavir.3KG202400, Pavir.1KG527500, Pavir.7NG127300, Pavir.9NG739600, Pavir.5NG583500, Pavir.6KG010800, Pavir.1KG345900, Pavir.3KG031000, Pavir.4KG102600, Pavir.J210600, Pavir.7NG371100, Pavir.7KG178400, Pavir.5NG109200, Pavir.7KG134700, Pavir.3KG190500, Pavir.5KG389900, Pavir.1KG510500, Pavir.8KG115000, Pavir.2KG257400, Pavir.4KG139600, Pavir.4NG095600, Pavir.8NG234400, Pavir.8KG092000, Pavir.9KG064900, Pavir.2NG333100,
Pavir.4NG112500, Pavir.5NG342400, Pavir.8KG033200, Pavir.8NG271100, Pavir.8KG369800, Pavir.1KG035300, Pavir.8KG393700, Pavir.8NG197200, Pavir.4KG372000, Pavir.9NG477900, Pavir.1NG171300, Pavir.5NG286400, Pavir.5KG550400, Pavir.4KG094600, Pavir.3KG348700, Pavir.3NG100800, Pavir.7NG405900, Pavir.8NG065400, Pavir.2KG492100, Pavir.3KG160900, Pavir.9KG323000, Pavir.2KG199200, Pavir.1NG291400, Pavir.7NG221300, Pavir.6KG191900,
Pavir.3NG143400, Pavir.2NG374200, Pavir.1KG529800, Pavir.8KG383000, Pavir.2NG583600, Pavir.5KG417700, Pavir.4NG263000, Pavir.6KG153700, Pavir.1NG157700, Pavir.8NG085100, Pavir.J306000, Pavir.9NG709500, Pavir.6NG115200, Pavir.4NG239100, Pavir.7NG377200, Pavir.8NG174200, Pavir.3KG140200, Pavir.J387100, Pavir.6KG402900, Pavir.2KG175400, Pavir.2KG545600, Pavir.9NG014200, Pavir.1NG458100, Pavir.7NG344100, Pavir.3KG316600,
Pavir.6KG069200, Pavir.1KG539800, Pavir.1KG138700, Pavir.3KG114300, Pavir.5NG136900, Pavir.2NG493800, Pavir.9NG609900, Pavir.2KG271500, Pavir.6NG342000, Pavir.4KG237200, Pavir.2NG087300, Pavir.9KG415100, Pavir.7NG128100, Pavir.2KG592000, Pavir.7KG048300, Pavir.5NG631700, Pavir.7NG055600, Pavir.9KG076100, Pavir.5KG001300, Pavir.9KG077600, Pavir.9KG259900, Pavir.1NG297600, Pavir.7KG309900, Pavir.J132900, Pavir.6KG392300,
Pavir.9NG068500, Pavir.3KG115600, Pavir.9NG063600, Pavir.2NG204800, Pavir.9KG315400, Pavir.6NG101500, Pavir.3KG367200, Pavir.2NG414800, Pavir.5NG396800, Pavir.3KG190400, Pavir.3KG175900, Pavir.2NG210400, Pavir.2KG563200, Pavir.8NG212600, Pavir.7KG003900, Pavir.7NG219900, Pavir.2NG210600, Pavir.9KG236400, Pavir.6KG018800, Pavir.3KG366500, Pavir.5NG089800, Pavir.4NG170100, Pavir.4NG134600, Pavir.5KG651000, Pavir.9KG208000,
Pavir.8NG163800, Pavir.1KG166000, Pavir.2KG232800, Pavir.6NG151700, Pavir.8KG125300, Pavir.3KG549200, Pavir.6NG135300, Pavir.2NG599000, Pavir.9NG623800, Pavir.6KG370300, Pavir.2KG028500, Pavir.2KG511000, Pavir.J169700, Pavir.8KG249000, Pavir.5KG537900, Pavir.7KG140000, Pavir.4NG094500, Pavir.1NG400000, Pavir.1NG479800, Pavir.J674000, Pavir.2KG403500, Pavir.9KG501800, Pavir.8NG049300
